Translation factors in Sulfurifustis variabilis skN76

Genome GCF_002355415.1 (Gammaproteobacteria); 11 of 21 orthologous groups present.

- TufA, Translation elongation factor EF-Tu, a GTPase (COG0050): SVA_RS16495 (WP_096462258.1, 396 aa)
- Pth, Peptidyl-tRNA hydrolase (COG0193; EC 3.1.1.29): SVA_RS02830 (WP_197703342.1, 194 aa)
- PrfA, Protein chain release factor RF1 (COG0216): SVA_RS02785 (WP_096462799.1, 358 aa), SVA_RS11615 (WP_096461376.1, 122 aa)
- Efp, Translation elongation factor P (EF-P)/translation initiation factor 5A (eIF-5A) (COG0231): SVA_RS16680 (WP_096462287.1, 187 aa)
- Tsf, Translation elongation factor EF-Ts (COG0264): SVA_RS07905 (WP_096460718.1, 295 aa)
- InfC, Translation initiation factor IF-3 (COG0290): SVA_RS08235 (WP_269456944.1, 160 aa)
- InfA, Translation initiation factor IF-1 (COG0361): SVA_RS11065 (WP_096461278.1, 72 aa)
- FusA, Translation elongation factor EF-G, a GTPase (COG0480): SVA_RS04910 (WP_096459645.1, 679 aa), SVA_RS16500 (WP_096462259.1, 700 aa)
- InfB, Translation initiation factor IF-2, a GTPase (COG0532): SVA_RS11785 (WP_096461410.1, 812 aa)
- PrfB, Protein chain release factor PrfB (COG1186): SVA_RS09445 (WP_269456946.1, 342 aa)
- PrfC, Peptide chain release factor RF-3 (COG4108): SVA_RS05260 (WP_096459847.1, 525 aa)
Not found in this genome: SUI1 (COG0023), SUI2 (COG1093), GCD2 (COG1184), eRF1 (COG1503), GCD7 (COG1601), TIF6 (COG1976), EFB1 (COG2092), SelB (COG3276), TEF1 (COG5256), GCD11 (COG5257)
